One subsystem of EMBL GEMs Citreicella thiooxidans DSM 10146, a genome-scale metabolic model of Citreicella thiooxidans DSM 10146: 6 reactions and 5 genes.
The model file names no subsystems; reactions are grouped by the subsystem or pathway that their identifiers have in BiGG, VMH, KEGG or MetaCyc, so a group may be only a fragment of its pathway.

- H2O + 3'-AMP → Adenosine + Phosphate in the cytosol. 3  nucleotidase  3  AMP (EC 3.1.3.6), encoded by BLQ77_RS00375.
- H2O + 3'-UMP → Phosphate + Uridine in the cytosol. 3  nucleotidase  3  UMP (EC 3.1.3.6), encoded by BLQ77_RS00375.
- H2O + 3'-cmp → Cytidine + Phosphate in the cytosol. 3  nucleotidase  3  cMP (EC 3.1.3.6), encoded by BLQ77_RS00375.
- H2O + 3'-GMP → Guanosine + Phosphate in the cytosol. 3  nucleotidase  guanosine 3  phosphate (EC 3.1.3.6), encoded by BLQ77_RS00375.
- ATP + N2-Formyl-N1-(5-phospho-D-ribosyl)glycinamide + L-Glutamine + H2O → ADP + 2-(Formamido)-N1-(5-phospho-D-ribosyl)acetamidine + L-Glutamate + 2 H+ + Phosphate in the cytosol. Phosphoribosylformylglycinamidine synthase (EC 6.3.5.3), encoded by purQ and purS and purL.
- 2 H2O + O2 + Urate → Allantoin + CO2 + Hydrogen peroxide in the cytosol. Uricase (EC 1.7.3.3), encoded by uraH.

Subsystem: Nucleotides and nucleic acids